Organism: Amborella trichopoda
Source: MapMan bin assignment (PLAZA 5.0)

Genes assigned to this bin (1):
- ATR0681G203

MapMan bin: Carbohydrate metabolism > starch metabolism > biosynthesis > starch synthase activities > amylose biosynthesis regulatory scaffold protein
Identifier: 3.2.2.4.7
Parent bin: Carbohydrate metabolism > starch metabolism > biosynthesis > starch synthase activities
